Cofactor and Prosthetic Group Biosynthesis in Paraburkholderia acidipaludis NBRC 101816
Subsystem of EMBL GEMs Paraburkholderia acidipaludis NBRC 101816, a genome-scale metabolic model of Paraburkholderia acidipaludis NBRC 101816. It holds 152 reactions and 140 genes.
The model file names no subsystems; reactions are grouped by the subsystem or pathway that their identifiers have in BiGG, VMH, KEGG or MetaCyc, so a group may be only a fragment of its pathway.

reaction | equation | compartment | EC | gene rule | PMID
ADCS: 4-amino-4-deoxychorismate synthase | Chorismate + L-Glutamine => 4-amino-4-deoxychorismate + L-Glutamate | cytosol | 2.6.1.85 | WP_027795777.1 | -
ADCL: 4-aminobenzoate synthase | 4-amino-4-deoxychorismate => 4-Aminobenzoate + H+ + Pyruvate | cytosol | 4.1.3.38 | WP_027795777.1 or WP_027796382.1 | -
DHPS2: Dihydropteroate synthase | 4-Aminobenzoate + 6-hydroxymethyl-dihydropterin pyrophosphate => Dihydropteroate + Diphosphate | cytosol | 2.5.1.15 | WP_027795218.1 | -
DHFS: Dihydrofolate synthase | ATP + Dihydropteroate + L-Glutamate => ADP + 7,8-Dihydrofolate + H+ + Phosphate | cytosol | 6.3.2.17 | WP_027797820.1 | -
DHFR: Dihydrofolate reductase | 7,8-Dihydrofolate + H+ + NADPH <=> NADP+ + 5,6,7,8-Tetrahydrofolate | cytosol | 1.5.1.3 | WP_027795306.1 or WP_084168072.1 | -
DXPS: 1-deoxy-D-xylulose 5-phosphate synthase | Glyceraldehyde 3-phosphate + H+ + Pyruvate => CO2 + 1-deoxy-D-xylulose 5-phosphate | cytosol | 2.2.1.7 | WP_027796257.1 | -
DXPRIi: 1-deoxy-D-xylulose reductoisomerase | 1-deoxy-D-xylulose 5-phosphate + H+ + NADPH => 2-C-methyl-D-erythritol 4-phosphate + NADP+ | cytosol | 1.1.1.267 | WP_027793619.1 | -
MEPCT: 2-C-methyl-D-erythritol 4-phosphate cytidylyltransferase | 2-C-methyl-D-erythritol 4-phosphate + CTP + H+ => 4-(cytidine 5'-diphospho)-2-C-methyl-D-erythritol + Diphosphate | cytosol | 2.7.7.60 | WP_027796426.1 | -
CDPMEK: 4-(cytidine 5'-diphospho)-2-C-methyl-D-erythritol kinase | 4-(cytidine 5'-diphospho)-2-C-methyl-D-erythritol + ATP => 2-phospho-4-(cytidine 5'-diphospho)-2-C-methyl-D-erythritol + ADP + H+ | cytosol | 2.7.1.148 | WP_027795927.1 | -
MECDPS: 2-C-methyl-D-erythritol 2,4-cyclodiphosphate synthase | 2-phospho-4-(cytidine 5'-diphospho)-2-C-methyl-D-erythritol => 2-C-methyl-D-erythritol 2,4-cyclodiphosphate + CMP | cytosol | 4.6.1.12 | WP_027796425.1 | -
MECDPDH2: 2C-methyl-D-erythritol 2,4 cyclodiphosphate dehydratase | 2-C-methyl-D-erythritol 2,4-cyclodiphosphate + NADH => 1-hydroxy-2-methyl-2-(E)-butenyl 4-diphosphate + H2O + NAD+ | cytosol | - | WP_027793174.1 or WP_043201066.1 | -
DMPPS: 1-hydroxy-2-methyl-2-(E)-butenyl 4-diphosphate reductase (dmpp) | H+ + 1-hydroxy-2-methyl-2-(E)-butenyl 4-diphosphate + NADH => Dimethylallyl diphosphate + H2O + NAD+ | cytosol | 1.17.1.2 | WP_027794132.1 or WP_027795339.1 or WP_027796862.1 | -
DMATT: Dimethylallyltranstransferase | Dimethylallyl diphosphate + Isopentenyl diphosphate => Geranyl diphosphate + Diphosphate | cytosol | 2.5.1.1 | WP_027796258.1 | -
GRTT: Geranyltranstransferase | Geranyl diphosphate + Isopentenyl diphosphate => Farnesyl diphosphate + Diphosphate | cytosol | 2.5.1.10 | WP_027796258.1 or WP_027796820.1 | -
HEMEOS: Heme O synthase | Farnesyl diphosphate + H2O + Protoheme => Heme O + Diphosphate | cytosol | 2.5.1.- | WP_027795956.1 | -
OCTDPS: Octaprenyl pyrophosphate synthase | Farnesyl diphosphate + 5 Isopentenyl diphosphate => All-trans-Octaprenyl diphosphate + 5 Diphosphate | cytosol | 2.5.1.90 | WP_027794383.1 | -
DHNAOT: 1,4-dihydroxy-2-naphthoate octaprenyltransferase | 1,4-Dihydroxy-2-naphthoate + All-trans-Octaprenyl diphosphate => 2-Demethylmenaquinone 8 + CO2 + H+ + Diphosphate | cytosol | - | - | -
AMMQT8_2: S-adenosylmethione:2-demethylmenaquinone methyltransferase | 2-Demethylmenaquinone 8 + S-Adenosyl-L-methionine => S-Adenosyl-L-homocysteine + H+ + Menaquinone 8 | cytosol | - | WP_027793580.1 or WP_027794347.1 or WP_027795882.1 | -
ASPO4: L-aspartate oxidase | L-Aspartate + Menaquinone 8 => H+ + Iminoaspartate + Menaquinol 8 | cytosol | - | WP_027794137.1 | -
QULNS: Quinolinate synthase | Dihydroxyacetone phosphate + Iminoaspartate => 2 H2O + Phosphate + Quinolinate | cytosol | 2.5.1.72 | WP_027794139.1 | -
NNDPR: Nicotinate-nucleotide diphosphorylase (carboxylating) | 2 H+ + 5-Phospho-alpha-D-ribose 1-diphosphate + Quinolinate => CO2 + Nicotinate D-ribonucleotide + Diphosphate | cytosol | 2.4.2.19 | WP_027794138.1 | -
HBZOPT: Hydroxybenzoate octaprenyltransferase | 4-Hydroxybenzoate + All-trans-Octaprenyl diphosphate => 3-Octaprenyl-4-hydroxybenzoate + Diphosphate | cytosol | 2.5.1.39 | WP_027795799.1 | -
OPHBDC: Octaprenyl-hydroxybenzoate decarboxylase | 3-Octaprenyl-4-hydroxybenzoate + H+ => 2-Octaprenylphenol + CO2 | cytosol | 4.1.1.98 | WP_027794107.1 or WP_027797884.1 or (WP_027794107.1 and WP_027797884.1) | -
OPHHX: 2-Octaprenylphenol hydroxylase | 2-Octaprenylphenol + 0.5 O2 => 2-Octaprenyl-6-hydroxyphenol | cytosol | - | WP_027794344.1 | -
UDCPDPS: Undecaprenyl diphosphate synthase | Farnesyl diphosphate + 8 Isopentenyl diphosphate => 8 Diphosphate + Undecaprenyl diphosphate | cytosol | 2.5.1, 2.5.1.31, 2.5.1. | WP_027793617.1 | -
IPDDI: Isopentenyl-diphosphate D-isomerase | Isopentenyl diphosphate <=> Dimethylallyl diphosphate | cytosol | 5.3.3.2 | WP_027794907.1 | -
IPDPS: 1-hydroxy-2-methyl-2-(E)-butenyl 4-diphosphate reductase (ipdp) | H+ + 1-hydroxy-2-methyl-2-(E)-butenyl 4-diphosphate + NADH => H2O + Isopentenyl diphosphate + NAD+ | cytosol | 1.17.1.2 | WP_027794132.1 or WP_027795339.1 or WP_027796862.1 | -
PDX5PS: Pyridoxine 5'-phosphate synthase | 1-deoxy-D-xylulose 5-phosphate + NAD+ + O-Phospho-4-hydroxy-L-threonine => CO2 + H+ + 2 H2O + NADH + Pyridoxine 5'-phosphate + Phosphate | cytosol | - | WP_027795248.1 and WP_043201589.1 | -
PDX5POi: Pyridoxine 5'-phosphate oxidase | O2 + Pyridoxine 5'-phosphate => Hydrogen peroxide + Pyridoxal 5'-phosphate | cytosol | 1.4.3.5 | WP_027795762.1 or WP_043202977.1 | -
ALATA_D2: D-alanine transaminase | D-Alanine + Pyridoxal 5'-phosphate => Pyridoxamine 5'-phosphate + Pyruvate | cytosol | - | WP_027794198.1 or WP_027795022.1 or (WP_027794198.1 and WP_027795022.1) | -
HYPOE: Hypothetical enyme | H2O + Pyridoxamine 5'-phosphate => Phosphate + Pyridoxamine | cytosol | 3.1.3.74 | - | -
PYDAMK: Pyridoxamine kinase | ATP + Pyridoxamine => ADP + H+ + Pyridoxamine 5'-phosphate | cytosol | 2.7.1.35 | WP_027796452.1 | -
PYAM5PO: Pyridoxamine 5'-phosphate oxidase | H2O + O2 + Pyridoxamine 5'-phosphate => Hydrogen peroxide + Ammonium + Pyridoxal 5'-phosphate | cytosol | 1.4.3.5 | WP_027795762.1 or WP_043202977.1 | -
ALATA_L2: Alanine transaminase | L-Alanine + Pyridoxal 5'-phosphate => Pyridoxamine 5'-phosphate + Pyruvate | cytosol | - | WP_027794198.1 or WP_027795022.1 or (WP_027794198.1 and WP_027795022.1) | -
PYDXPP: Pyridoxal 5-phosphate phosphatase | H2O + Pyridoxal 5'-phosphate => Phosphate + Pyridoxal | cytosol | 3.1.3.74 | WP_027793032.1 or WP_027796452.1 | -
PYDXK: Pyridoxal kinase | ATP + Pyridoxal => ADP + H+ + Pyridoxal 5'-phosphate | cytosol | 2.7.1.35 | WP_027796452.1 | -
PDXPP: Pyridoxine 5-phosphate phosphatase | H2O + Pyridoxine 5'-phosphate => Phosphate + Pyridoxine | cytosol | 3.1.3.74 | WP_027796452.1 | -
PYDXNK: Pyridoxine kinase | ATP + Pyridoxine => ADP + H+ + Pyridoxine 5'-phosphate | cytosol | 2.7.1.35 | WP_027796452.1 | -
THZPSN: Thiazole phosphate synthesis | ATP + L-Cysteine + 1-deoxy-D-xylulose 5-phosphate + L-Tyrosine => 4-Methyl-5-(2-phosphoethyl)-thiazole + L-Alanine + AMP + CO2 + H+ + H2O + Diphosphate + 4-Hydroxy-benzyl alcohol | cytosol | - | WP_027795875.1 or WP_027797333.1 | -
TMPPP: Thiamine-phosphate diphosphorylase | 2-Methyl-4-amino-5-hydroxymethylpyrimidine diphosphate + 4-Methyl-5-(2-phosphoethyl)-thiazole + H+ => Diphosphate + Thiamin monophosphate | cytosol | 2.5.1.3 | WP_084168862.1 | -
TMPK: Thiamine-phosphate kinase | ATP + Thiamin monophosphate => ADP + Thiamine diphosphate | cytosol | 2.7.4.16 | WP_027795875.1 | -
TDP: Thiamin pyrophosphatase | H2O + Thiamine diphosphate => H+ + Phosphate + Thiamin monophosphate | cytosol | 3.6.1.15 | WP_027795819.1 | -
GLUCYS: Gamma-glutamylcysteine synthetase | ATP + L-Cysteine + L-Glutamate => ADP + Gamma-L-Glutamyl-L-cysteine + H+ + Phosphate | cytosol | 6.3.2.2 | WP_027793122.1 | -
GTHS: Glutathione synthetase | ATP + Gamma-L-Glutamyl-L-cysteine + Glycine => ADP + Reduced glutathione + H+ + Phosphate | cytosol | 6.3.2.3 | WP_027795979.1 | -
FALGTHLs: Formaldehyde glutathione ligase (spontaneous) | Formaldehyde + Reduced glutathione <=> Hydroxymethylglutathione | cytosol | 4.4.1.22 | none (spontaneous) | -
FALDH2: Formaldehyde dehydrogenase | Hydroxymethylglutathione + NAD+ <=> S-Formylglutathione + H+ + NADH | cytosol | 1.1.1, 1.1.1.284 | WP_027796741.1 | -
SFGTHi: S-Formylglutathione hydralase | S-Formylglutathione + H2O => Formate + Reduced glutathione + H+ | cytosol | 3.1.2.12 | WP_027796740.1 or WP_027797525.1 | -
GTHOr: Glutathione oxidoreductase | Oxidized glutathione + H+ + NADPH <=> 2 Reduced glutathione + NADP+ | cytosol | 1.8.1.7 | - | -
GLUTRS: Glutamyl-tRNA synthetase | ATP + L-Glutamate + TRNA (Glu) => AMP + L-Glutamyl-tRNA(Glu) + Diphosphate | cytosol | 6.1.1.24 | WP_027793577.1 or WP_043202365.1 | -
GLUTRR: Glutamyl-tRNA reductase | L-Glutamyl-tRNA(Glu) + H+ + NADPH => L-Glutamate 1-semialdehyde + NADP+ + TRNA (Glu) | cytosol | 1.2.1.70 | WP_084168978.1 | -
G1SAT: Glutamate-1-semialdehyde aminotransferase | L-Glutamate 1-semialdehyde <=> 5-Amino-4-oxopentanoate | cytosol | 5.4.3.8 | WP_027794996.1 or WP_027795432.1 | -
PPBNGS: Porphobilinogen synthase | 2 5-Amino-4-oxopentanoate => H+ + 2 H2O + Porphobilinogen | cytosol | 4.2.1.24 | WP_027797306.1 | -
HMBS: Hydroxymethylbilane synthase | H2O + 4 Porphobilinogen => Hydroxymethylbilane + 4 Ammonium | cytosol | 4.3.1.8 | WP_027795607.1 | -
UPP3S: Uroporphyrinogen-III synthase | Hydroxymethylbilane => H2O + Uroporphyrinogen III | cytosol | 4.2.1.75 | WP_084168600.1 | -
UPP3MT: Uroporphyrinogen methyltransferase | 2 S-Adenosyl-L-methionine + Uroporphyrinogen III => 2 S-Adenosyl-L-homocysteine + Dihydrosirohydrochlorin + H+ | cytosol | 2.1.1.107 | WP_027795652.1 or WP_043204157.1 or WP_084168600.1 | -
SHCHD2: Sirohydrochlorin dehydrogenase (NAD) | Dihydrosirohydrochlorin + NAD+ => H+ + NADH + Sirohydrochlorin | cytosol | 1.3.1.76 | WP_027795652.1 or WP_043204157.1 | -
SHCHF: Sirohydrochlorin ferrochelatase | Fe2+ + Sirohydrochlorin => 3 H+ + Siroheme | cytosol | 4.99.1.4 | WP_027795652.1 or WP_043204157.1 | -
UPPDC1: Uroporphyrinogen decarboxylase (uroporphyrinogen III) | 4 H+ + Uroporphyrinogen III => 4 CO2 + Coproporphyrinogen III | cytosol | 4.1.1.37 | WP_027793061.1 | -
CPPPGO: Coproporphyrinogen oxidase (O2 required) | Coproporphyrinogen III + 2 H+ + O2 => 2 CO2 + 2 H2O + Protoporphyrinogen IX | cytosol | 1.3.3.3 | WP_043202341.1 | -
PPPGO: Protoporphyrinogen oxidase (aerobic) | 1.5 O2 + Protoporphyrinogen IX => 3 H2O + Protoporphyrin | cytosol | 1.3.3.4 | WP_027797886.1 or WP_043202623.1 | -
FCLT: Ferrochelatase | Fe2+ + Protoporphyrin => 2 H+ + Protoheme | cytosol | 4.99.1.1 | WP_027795782.1 | -
CPPPGO2: Oxygen Independent coproporphyrinogen-III oxidase | 2 S-Adenosyl-L-methionine + Coproporphyrinogen III => 2 CO2 + 2 5'-Deoxyadenosine + 2 L-Methionine + Protoporphyrinogen IX | cytosol | 1.3.99.22 | WP_027794120.1 or WP_027795390.1 | -
5DOAN: 5'-deoxyadenosine nuclosidase | 5'-Deoxyadenosine + H2O => 5'-deoxyribose + Adenine | cytosol | - | WP_043201019.1 | -
OHPBAT: O-Phospho-4-hydroxy-L-threonine:2-oxoglutarate aminotransferase | L-Glutamate + 2-Oxo-3-hydroxy-4-phosphobutanoate <=> 2-Oxoglutarate + O-Phospho-4-hydroxy-L-threonine | cytosol | 2.6.1.52 | WP_027795345.1 | -
AMMQLT8: S-adenosylmethione:2-demthylmenaquinole methyltransferase (menaquinone 8) | 2-Demethylmenaquinol 8 + S-Adenosyl-L-methionine => S-Adenosyl-L-homocysteine + H+ + Menaquinol 8 | cytosol | 2.1.1.163 | WP_027794347.1 | -
AMPMS: 4-amino-2-methyl-5-phosphomethylpyrimidine synthetase | 5-amino-1-(5-phospho-D-ribosyl)imidazole + H2O => 4-Amino-2-methyl-5-phosphomethylpyrimidine + 2 Formate + 4 H+ | cytosol | - | WP_027793456.1 | -
PMPK: Phosphomethylpyrimidine kinase | 4-Amino-2-methyl-5-phosphomethylpyrimidine + ATP => 2-Methyl-4-amino-5-hydroxymethylpyrimidine diphosphate + ADP | cytosol | 2.7.4.7 | WP_027793590.1 or WP_027796637.1 | -
2MAHMP: 2-Methyl-4-amino-5-hydroxymethylpyrimidine diphosphatase | 2-Methyl-4-amino-5-hydroxymethylpyrimidine diphosphate + H2O => 4-Amino-2-methyl-5-phosphomethylpyrimidine + H+ + Phosphate | cytosol | - | WP_027795819.1 | -
AMPMS2: 4-amino-2-methyl-5-phosphomethylpyrimidine synthetase | 5-amino-1-(5-phospho-D-ribosyl)imidazole + H2O + NAD+ => 4-Amino-2-methyl-5-phosphomethylpyrimidine + 2 Formate + 3 H+ + NADH | cytosol | - | WP_027793456.1 | -
ASP1DC: Aspartate 1-decarboxylase | L-Aspartate + H+ => Beta-Alanine + CO2 | cytosol | 4.1.1.15 | WP_027795627.1 | -
PANTS: Pantothenate synthase | Beta-Alanine + ATP + (R)-Pantoate => AMP + H+ + (R)-Pantothenate + Diphosphate | cytosol | 6.3.2.1 | WP_027795626.1 | -
PNTK: Pantothenate kinase | ATP + (R)-Pantothenate => D-4'-Phosphopantothenate + ADP + H+ | cytosol | 2.7.1.33 | WP_027793339.1 | -
PPNCL2: Phosphopantothenate-cysteine ligase | D-4'-Phosphopantothenate + CTP + L-Cysteine => N-((R)-4-Phosphopantothenoyl)-L-cysteine + CMP + H+ + Diphosphate | cytosol | 6.3.2.5 | WP_043201534.1 | -
PPCDC: Phosphopantothenoylcysteine decarboxylase | N-((R)-4-Phosphopantothenoyl)-L-cysteine + H+ => CO2 + Pantetheine 4'-phosphate | cytosol | 4.1.1.36 | WP_043201534.1 | -
PTPATi: Pantetheine-phosphate adenylyltransferase | ATP + H+ + Pantetheine 4'-phosphate => Dephospho-CoA + Diphosphate | cytosol | 2.7.7.3 | WP_027795935.1 | -
DPCOAK: Dephospho-CoA kinase | ATP + Dephospho-CoA => ADP + CoA + H+ | cytosol | 2.7.1.24 | WP_027794399.1 | -
ASPO3: L-aspartate oxidase | L-Aspartate + Ubiquinone-8 => H+ + Iminoaspartate + Ubiquinol-8 | cytosol | - | WP_027794137.1 | -
ASPO5: L-aspartate oxidase | L-Aspartate + Fumarate => H+ + Iminoaspartate + Succinate | cytosol | 1.5.99 | WP_027794137.1 or WP_043203310.1 | -
ASPO6: L-aspartate oxidase | L-Aspartate + O2 => H+ + Hydrogen peroxide + Iminoaspartate | cytosol | 1.4.3.16 | WP_027794137.1 | -
BTS2: Biotin synthase (ala-L producing) | L-Cysteine + Dethiobiotin => L-Alanine + Biotin + 2 H+ | cytosol | - | WP_027795408.1 | -
BTS3r: Biotin synthase | Dethiobiotin + 2 Sulfur <=> Biotin + Hydrogen sulfide | cytosol | 2.8.1.6 | - | -
BTS4: Biotin synthase | S-Adenosyl-L-methionine + Dethiobiotin + Sulfur => Biotin + 5'-Deoxyadenosine + H+ + L-Methionine | cytosol | 2.8.1.6 | WP_027795408.1 | -
CBIAT: Cobinamide adenyltransferase | ATP + Cobinamide + H+ <=> Adenosyl cobinamide + Inorganic triphosphate | cytosol | 2.5.1.17 | WP_027793846.1 | -
CBLAT: Cob(I)alamin adenosyltransferase | ATP + Cob(I)alamin + H+ <=> Adenosylcobalamin + Inorganic triphosphate | cytosol | 2.5.1.17 | WP_027793846.1 | -
CBIAT_DELETE: Cobinamide adenyltransferase | ATP + Cobinamide + H2O => Adenosyl cobinamide + Phosphate + Diphosphate | cytosol | - | WP_027793846.1 | -
CBLAT_DELETE: Cob(I)alamin adenosyltransferase | ATP + Cob(I)alamin + H2O => Adenosylcobalamin + Phosphate + Diphosphate | cytosol | 2.5.1.17 | WP_027793846.1 | -
CHRPL: Chorismate pyruvate lyase | Chorismate => 4-Hydroxybenzoate + Pyruvate | cytosol | 4.1.3.40 | WP_027795555.1 | -
CPMPS: Cyclic pyranopterin monophosphate synthase | GTP + H2O => Cyclic pyranopterin monophosphate + Diphosphate | cytosol | 4.1.99.18 | WP_027794267.1 and WP_027795272.1 | -
MPTS: Molybdopterin synthase | Cyclic pyranopterin monophosphate + Cu2+ + 2 MoaD Protein with thiocarboxylate => 5 H+ + 2 MoaD Protein with carboxylate + Molybdopterin | cytosol | - | WP_027797245.1 and WP_027797246.1 | -
MPTSS: Molybdopterin synthase sulfurylase | ATP + H+ + MoaD Protein with carboxylate => MoaD Protein with bound AMP + Diphosphate | cytosol | - | WP_027795761.1 or WP_027795975.1 | -
MOADSUx: MoaD sulfuration (nadh, assumed) | IscS with bound sulfur + MoaD Protein with bound AMP + NADH => AMP + IscS sulfur acceptor protein + MoaD Protein with thiocarboxylate + NAD+ | cytosol | - | WP_027793499.1 and WP_027797245.1 | -
ICYSDS: ISC Cysteine desulfuration | L-Cysteine + IscS sulfur acceptor protein => L-Alanine + IscS with bound sulfur | cytosol | - | WP_027793499.1 | -
I2FE2SR: ISC [2Fe-2S] regeneration | [2Fe-1S] desulfurated iron-sulfur cluster + IscS with bound sulfur + IscU scaffold protein => 4 H+ + IscS sulfur acceptor protein + IscU with bound [2Fe-2S] cluster | cytosol | - | WP_027793499.1 and WP_027793500.1 | -
I2FE2SS2: ISC [2Fe-2S] Synthesis II | FADH2 + 2 Fe2+ + 2 IscS with bound sulfur + IscU with bound [2Fe-2S] cluster => FAD + 6 H+ + 2 IscS sulfur acceptor protein + IscU with two bound [2Fe-2S] clusters | cytosol | - | WP_027793499.1 and WP_027793500.1 and WP_027797315.1 | -
I4FE4SR: ISC [4Fe-4S] Reduction | FADH2 + 2 H+ + IscU with two bound [2Fe-2S] clusters => FAD + IscU with bound [4Fe-4S] cluster | cytosol | - | WP_027793500.1 | -
I4FE4ST: ISC [4Fe-4S] Transfer | 4 H+ + IscU with bound [4Fe-4S] cluster => [4Fe-4S] iron-sulfur cluster + IscU scaffold protein | cytosol | - | WP_027793500.1 and WP_027793501.1 | -
LIPOS: Lipoate synthase | [4Fe-4S] iron-sulfur cluster + 2 S-Adenosyl-L-methionine + H+ + NAD+ + Octanoate (protein bound) => [2Fe-2S] iron-sulfur cluster + 2 5'-Deoxyadenosine + 2 Fe2+ + Lipoate (protein bound) + 2 L-Methionine + NADH | cytosol | - | WP_027793353.1 | -
BTS5: Biotin synthase | [2Fe-2S] iron-sulfur cluster + S-Adenosyl-L-methionine + Dethiobiotin => [2Fe-1S] desulfurated iron-sulfur cluster + Biotin + 5'-Deoxyadenosine + H+ + L-Methionine | cytosol | - | WP_027795408.1 | -
I2FE2ST: ISC [2Fe-2S] Transfer | 4 H+ + IscU with bound [2Fe-2S] cluster => [2Fe-2S] iron-sulfur cluster + IscU scaffold protein | cytosol | - | WP_027793500.1 and WP_027793501.1 | -
MPTAT: Molybdopterin adenylyltransferase | ATP + H+ + Molybdopterin => Adenylated molybdopterin + Diphosphate | cytosol | 2.7.7.75 | WP_043202224.1 | -
BMOCOS: Bis-molybdenum cofactor synthase | Molybdenum cofactor + Adenylated molybdopterin => AMP + Bis-molybdenum cofactor + Cu2+ | cytosol | - | WP_027795274.1 | -
BMOGDS1: Bis-molybdopterin guanine dinucleotide synthase (single GDP) | Bis-molybdenum cofactor + GTP + H+ => Bis-molybdopterin mono-guanine dinucleotide + Diphosphate | cytosol | - | WP_043202206.1 | -
BMOGDS2: Bis-molybdopterin guanine dinucleotide synthase | Bis-molybdopterin mono-guanine dinucleotide + GTP + H+ => Bis-molybdopterin guanine dinucleotide + Diphosphate | cytosol | - | WP_043202206.1 | -
MOCOS: Molybdenum cofactor synthase | 2 H+ + Molybdate + Adenylated molybdopterin => AMP + Cu2+ + H2O + Molybdenum cofactor | cytosol | - | WP_027795274.1 | -
DB4PS: 3,4-Dihydroxy-2-butanone-4-phosphate synthase | D-Ribulose 5-phosphate => 3,4-dihydroxy-2-butanone 4-phosphate + Formate + H+ | cytosol | 4.1.99.12 | WP_027798003.1 or WP_043201281.1 | -
RBFSa: Riboflavin synthase | 4-(1-D-Ribitylamino)-5-aminouracil + 3,4-dihydroxy-2-butanone 4-phosphate => 6,7-Dimethyl-8-(1-D-ribityl)lumazine + 2 H2O + Phosphate | cytosol | 2.5.1.78 | WP_027798002.1 | -
RBFSb: Riboflavin synthase | 2 6,7-Dimethyl-8-(1-D-ribityl)lumazine => 4-(1-D-Ribitylamino)-5-aminouracil + Riboflavin | cytosol | 2.5.1.9 | WP_027795434.1 or WP_027798002.1 | -
FLVRx: Flavin reductase (NAD) | H+ + NADH + Riboflavin => NAD+ + Reduced riboflavin | cytosol | 1.5.1.41 | WP_027794125.1 | -
RBFK: Riboflavin kinase | ATP + Riboflavin => ADP + FMN + H+ | cytosol | 2.7.1.26 | WP_027794143.1 or WP_027797489.1 | -
FMNAT: FMN adenylyltransferase | ATP + FMN + H+ => FAD + Diphosphate | cytosol | 2.7.7.2 | WP_027794143.1 | -
FMNRx: FMN reductase | FMN + H+ + NADH => Reduced FMN + NAD+ | cytosol | 1.5.1.42 | WP_027794125.1 or WP_027795185.1 | -
FMNRx2: FMN reductase | FMN + H+ + NADPH => Reduced FMN + NADP+ | cytosol | 1.5.1.39 | WP_027794125.1 | -
DHNCOAS: 1,4-dihydroxy-2-napthoyl-CoA synthase | H+ + O-Succinylbenzoyl-CoA => 1,4-dihydroxy-2-napthoyl-CoA + H2O | cytosol | - | - | -
DHNCOAT: 1,4-dihydroxy-2-napthoyl-CoA thioesterase | 1,4-dihydroxy-2-napthoyl-CoA + H2O => CoA + 1,4-Dihydroxy-2-naphthoate + H+ | cytosol | - | WP_027794200.1 | -
DXYLK: 1-Deoxy-D-xylulose kinase | ATP + 1-deoxy-D-xylulose => ADP + 1-deoxy-D-xylulose 5-phosphate + H+ | cytosol | 2.7.1 | WP_027793449.1 | -
E4PD: Erythrose 4-phosphate dehydrogenase | D-Erythrose 4-phosphate + H2O + NAD+ <=> 4-Phospho-D-erythronate + 2 H+ + NADH | cytosol | 1.2.1.72 | - | -
PERD: Erythronate 4-phosphate (4per) dehydrogenase | 4-Phospho-D-erythronate + NAD+ <=> H+ + NADH + 2-Oxo-3-hydroxy-4-phosphobutanoate | cytosol | 1.1.1.290 | - | -
FADRx: FAD reductase | FAD + H+ + NADH => FADH2 + NAD+ | cytosol | 1.5.1.45 | WP_027794125.1 or WP_027796245.1 | -
FE3Ri: Fe(III) reduction | FADH2 + 2 Fe3+ => FAD + 2 Fe2+ + 2 H+ | cytosol | - | WP_027794125.1 | -
GDPDPK: GDP diphosphokinase | ATP + GDP => AMP + H+ + Guanosine 3',5'-bis(diphosphate) | cytosol | 2.7.6.5 | WP_027793431.1 or WP_027795385.1 | -
PPGPPDP: Guanosine-3',5'-bis(diphosphate) 3'-diphosphatase | H2O + Guanosine 3',5'-bis(diphosphate) => GDP + Diphosphate | cytosol | 3.1.7.2 | WP_027795385.1 | -
GTHRDHpp: Glutathione hydralase (periplasmic) | Reduced glutathione + H2O => Cys-Gly + L-Glutamate | periplasm | 3.4.19, 3.4.19.13 | WP_027794019.1 | -
GTPCI: GTP cyclohydrolase I | GTP + H2O => 2-Amino-4-hydroxy-6-(erythro-1,2,3-trihydroxypropyl)dihydropteridine triphosphate + Formate + H+ | cytosol | 3.5.4.16 | WP_027794515.1 or WP_027796256.1 | -
DNTPPA: Dihydroneopterin triphosphate pyrophosphatase | 2-Amino-4-hydroxy-6-(erythro-1,2,3-trihydroxypropyl)dihydropteridine triphosphate + H2O => Dihydroneopterin monophosphate + H+ + Diphosphate | cytosol | 3.6.1.67 | WP_027794339.1 or WP_027794378.1 or WP_027797952.1 or WP_043201607.1 or WP_084168457.1 | -
DNMPPA: Dihydroneopterin monophosphate dephosphorylase | Dihydroneopterin monophosphate + H2O => Dihydroneopterin + Phosphate | cytosol | 3.6.1.- | WP_027794378.1 or WP_027797952.1 or WP_084168457.1 | -
DHNPA2r: Dihydroneopterin aldolase reversible | Dihydroneopterin <=> 6-hydroxymethyl dihydropterin + Glycolaldehyde | cytosol | 4.1.2.25 | - | -
HPPK2: 6-hydroxymethyl-dihydropterin pyrophosphokinase | 6-hydroxymethyl dihydropterin + ATP => 6-hydroxymethyl-dihydropterin pyrophosphate + AMP + H+ | cytosol | 2.7.6.3 | WP_027795774.1 | -
GTPCII2: GTP cyclohydrolase II (25drapp) | GTP + 3 H2O => 2,5-Diamino-6-(ribosylamino)-4-(3H)-pyrimidinone 5'-phosphate + Formate + 2 H+ + Diphosphate | cytosol | 3.5.4.25 | WP_027798003.1 or WP_043201281.1 | -
DHPPDA2: Diaminohydroxyphosphoribosylaminopryrimidine deaminase (25drapp) | 2,5-Diamino-6-(ribosylamino)-4-(3H)-pyrimidinone 5'-phosphate + H+ + H2O => 5-Amino-6-(5'-phosphoribosylamino)uracil + Ammonium | cytosol | 3.5.4.26 | WP_027795433.1 | -
APRAUR: 5-amino-6-(5-phosphoribosylamino)uracil reductase | 5-Amino-6-(5'-phosphoribosylamino)uracil + H+ + NADPH => 5-Amino-6-(5'-phosphoribitylamino)uracil + NADP+ | cytosol | 1.1.1.193 | WP_027795433.1 | -
PMDPHT: Pyrimidine phosphatase | 5-Amino-6-(5'-phosphoribitylamino)uracil + H2O => 4-(1-D-Ribitylamino)-5-aminouracil + Phosphate | cytosol | 3.1.3.- | WP_027795417.1 | -
GTPDPK: GTP diphosphokinase | ATP + GTP => AMP + Guanosine 3'-diphosphate 5'-triphosphate + H+ | cytosol | 2.7.6.5 | WP_027793375.1 or WP_027793431.1 | -
GDPTPDP: Guanosine 3'-diphosphate 5'-triphosphate 3'-diphosphatase | Guanosine 3'-diphosphate 5'-triphosphate + H2O => GTP + Diphosphate | cytosol | 3.1.7.2 | WP_027795385.1 | -
GTPDPDP: Guanosine-5'-triphosphate,3'-diphosphate diphosphatase | Guanosine 3'-diphosphate 5'-triphosphate + H2O => H+ + Phosphate + Guanosine 3',5'-bis(diphosphate) | cytosol | 3.6.1.40 | WP_027795208.1 | -
HMPK1: Hydroxymethylpyrimidine kinase (ATP) | 4-Amino-5-hydroxymethyl-2-methylpyrimidine + ATP => 4-Amino-2-methyl-5-phosphomethylpyrimidine + ADP + H+ | cytosol | 2.7.1.49 | WP_027793590.1 or WP_027796452.1 or WP_027796637.1 | -
ICHORS: Isochorismate synthase | Chorismate <=> Isochorismate | cytosol | 5.4.4.2 | - | -
ICHORT: Isochorismatase | H2O + Isochorismate => 2,3-Dihydro-2,3-dihydroxybenzoate + Pyruvate | cytosol | 3.3.2.1 | - | -
DHBD: 2,3-dihydro-2,3-dihydroxybenzoate dehydrogenase | 2,3-Dihydro-2,3-dihydroxybenzoate + NAD+ <=> 2,3-Dihydroxybenzoate + H+ + NADH | cytosol | 1.3.1.28 | WP_027797230.1 | -
DHBS: 2,3-dihydroxybenzoate adenylate synthase | 2,3-Dihydroxybenzoate + ATP + H+ => (2,3-Dihydroxybenzoyl)adenylate + Diphosphate | cytosol | 2.7.7.58 | WP_084168418.1 or WP_084168567.1 | -
ENTCS: Enterochelin synthase | 3 (2,3-Dihydroxybenzoyl)adenylate + 3 L-seryl-AMP => 6 AMP + Enterochelin + 9 H+ | cytosol | - | WP_043201869.1 | -
LIPOCT: Lipoyl(octanoyl) transferase | H+ + Octanoyl-ACP (n-C8:0ACP) => Acyl carrier protein + Octanoate (protein bound) | cytosol | - | WP_084168145.1 | -
MOHMT: 3-methyl-2-oxobutanoate hydroxymethyltransferase | 3-Methyl-2-oxobutanoate + H2O + 5,10-Methylenetetrahydrofolate => 2-Dehydropantoate + 5,6,7,8-Tetrahydrofolate | cytosol | 2.1.2.11 | WP_027795776.1 | -
DPR: 2-dehydropantoate 2-reductase | 2-Dehydropantoate + H+ + NADPH => NADP+ + (R)-Pantoate | cytosol | 1.1.1.169 | WP_027795012.1 or WP_027797511.1 | -
NADDP: NAD diphosphatase | H2O + NAD+ => AMP + 2 H+ + NMN | cytosol | 3.6.1.9 | WP_027793606.1 or WP_027796566.1 | -
NMNAT: Nicotinamide-nucleotide adenylyltransferase | ATP + H+ + NMN => NAD+ + Diphosphate | cytosol | 2.7.7.18 | WP_027795513.1 | -
NADK: NAD kinase | ATP + NAD+ => ADP + H+ + NADP+ | cytosol | 2.7.1.23 | WP_027795784.1 | -
NADN: NAD nucleosidase | H2O + NAD+ => ADPribose + H+ + Nicotinamide | cytosol | 3.5.1.- | - | -
NNAM: Nicotinamidase | H2O + Nicotinamide => Nicotinate + Ammonium | cytosol | 3.5.1.19 | WP_027794173.1 or WP_027794452.1 or WP_027796390.1 | -
NAMNPP: Nicotinic acid mononucleotide pyrophosphorylase | ATP + H2O + Nicotinate + 5-Phospho-alpha-D-ribose 1-diphosphate => ADP + Nicotinate D-ribonucleotide + Phosphate + Diphosphate | cytosol | 6.3.4.21 | WP_027795281.1 | -
NADS1: NAD synthase (nh3) | ATP + Deamino-NAD+ + Ammonium => AMP + H+ + NAD+ + Diphosphate | cytosol | 6.3.1.5 | WP_043202534.1 | -
RNMK: Ribosylnicotinamide kinase | ATP + N Ribosylnicotinamide C11H15N2O5 => ADP + H+ + NMN | cytosol | 2.7.1.22 | WP_043203745.1 | -
SERASr: (L-seryl)adenylate synthase | ATP + H+ + L-Serine <=> Diphosphate + L-seryl-AMP | cytosol | - | WP_084168762.1 | -